Organism: Glycine max
Source: MapMan bin assignment (PLAZA 5.0)

Genes assigned to this bin (4):
- LOC100500269 (uncharacterized LOC100500269)
- LOC100783904 (uncharacterized LOC100783904)
- LOC100787404 (uncharacterized LOC100787404)
- LOC100816458 (uncharacterized LOC100816458)

MapMan bin: Photosynthesis > photophosphorylation > photosystem II > photosynthetic acclimation > thylakoid grana stacking > regulatory factor (RIQ)
Identifier: 1.1.1.5.4.1
Parent bin: Photosynthesis > photophosphorylation > photosystem II > photosynthetic acclimation > thylakoid grana stacking
